Organism: Ceratophyllum demersum
Source: MapMan bin assignment (PLAZA 5.0)

Genes assigned to this bin (1):
- CDE05G1777

MapMan bin: RNA biosynthesis > organelle machinery > RNA polymerase activities > plastid-encoded RNA polymerase (PEP) complex > essential co-factor components > component PAP11/MURE
Identifier: 15.6.1.2.2.11
Parent bin: RNA biosynthesis > organelle machinery > RNA polymerase activities > plastid-encoded RNA polymerase (PEP) complex > essential co-factor components
